MapMan bin: RNA biosynthesis > transcriptional regulation > GRF-GIF transcription factor complex
Species: Vaccinium macrocarpon
Database: MapMan bin assignment (PLAZA 5.0)
Identifier: 15.5.50
Parent bin: RNA biosynthesis > transcriptional regulation
Child terms with annotated genes: RNA biosynthesis > transcriptional regulation > GRF-GIF transcription factor complex > component GRF (14); RNA biosynthesis > transcriptional regulation > GRF-GIF transcription factor complex > cofactor component GIF (2)

RNA biosynthesis > transcriptional regulation > GRF-GIF transcription factor complex > component GRF (14):
- vmacro04597
- vmacro05429
- vmacro06330
- vmacro06429
- vmacro07382
- vmacro08825
- vmacro11496
- vmacro14026
- vmacro14230
- vmacro17188
- vmacro18013
- vmacro20997
- vmacro21417
- vmacro23301

RNA biosynthesis > transcriptional regulation > GRF-GIF transcription factor complex > cofactor component GIF (2):
vmacro12651, vmacro20007
